Organism: Drosophila melanogaster

Inferred computationally, by protein orthology, from the curated human pathway; names of forms and residue numbers follow that pathway's proteins.

Steps, following the curated links (steps without a link are placed after those that make their inputs):

Step 1: p-S177,S181-IKKB:IKKA:pUb-NEMO phosphorylates IkB-alpha:NF-kB
Reaction: 2 ATP + NFkB inhibitor:NFkB complex => p-S32,36-IkB-alpha:NF-kB complex + 2 ADP
Location: cytosol
Enzyme or catalyst: CHUK:p-S177,S181-IKBKB:pUb-IKBKG, protein serine/threonine kinase activity (active unit: p-S177,S181-IKBKB (IKKbeta)) (EC 2.7.11.-)
Where:
  NFkB inhibitor:NFkB complex = complex of cact, NFKB1(1-433), NFKB2(1-454):RELA
  NFKB1(1-433), NFKB2(1-454):RELA = complex of Homologues of RELA, Rel(1-433)
  Homologues of RELA = any of dl(1-551), Dif(1-551)
  p-S32,36-IkB-alpha:NF-kB complex = complex of phospho-cact {O-phospho-L-serine at 32, O-phospho-L-serine at 36}, NFKB1(1-433), NFKB2(1-454):RELA
  CHUK:p-S177,S181-IKBKB:pUb-IKBKG = complex of CHUK (IKKbeta), K63polyUb-IKBKG (key), p-S177,S181-IKBKB (IKKbeta)
  K63polyUb-IKBKG (key): with ubiquitinylated lysine at 321, ubiquitinylated lysine at 325, ubiquitinylated lysine at 326, ubiquitinylated lysine
  p-S177,S181-IKBKB (IKKbeta): with O-phospho-L-serine at 177, O-phospho-L-serine at 181
PMID: 17363905, 9252186, 15371334, 15145317, 8601309, 10837071
Followed by: step 2
Leads on, in another pathway, to: NF-kB migrates to the nucleus and turns on transcription

Step 2: beta-TRCP ubiquitinates IkB-alpha in p-S32,33-IkB-alpha:NF-kB complex
Reaction: p-S32,36-IkB-alpha:NF-kB complex + UBE2D2,UBE2D1,(CDC34) + 4 K48-Ub + CUL1:FBXW11:SKP1 => UBE2D2,UBE2D1,(CDC34) + NF-kappaB p50:p65:ub-p-IKB + CUL1:FBXW11:SKP1
Location: cytosol
Enzyme or catalyst: CUL1:FBXW11:SKP1, ubiquitin-protein transferase activity (EC 6.3.2.19)
Where:
  UBE2D2,UBE2D1,(CDC34) = any of eff, CDC34 (CG7656)
  K48-Ub = any of Ub-48-RPS27A(1-76) (RpL40), Ubi-p5E(1-76) {ubiquitinylated lysine at 48}, Ubi-p63E(1-76) {ubiquitinylated lysine at 48}, Ub-48-UBC(1-76) (RpS27A)
  Ub-48-RPS27A(1-76) (RpL40): with ubiquitinylated lysine at 48
  Ub-48-UBC(1-76) (RpS27A): with ubiquitinylated lysine at 48
  CUL1:FBXW11:SKP1 = complex of Lis-1, SkpA, CUL1
  NF-kappaB p50:p65:ub-p-IKB = complex of phospho-cact {O-phospho-L-serine at 32, O-phospho-L-serine at 36, ubiquitinylated lysine at 21, ubiquitinylated lysine at 22}, NFKB1(1-433), NFKB2(1-454):RELA
PMID: 8550590, 7479976, 9990853, 7479848, 8649784, 10918611, 14514672, 20347421
Followed by: step 3

Step 3: 26S proteasome processes K48PolyUb-K21,22-p-S32,36-IkBA:NF-kB complex to form NF-kB complex
Reaction: NF-kappaB p50:p65:ub-p-IKB => NFKB1(1-433), NFKB2(1-454):RELA
Location: cytosol
Enzyme or catalyst: 26S proteasome, endopeptidase activity
Where:
  26S proteasome = complex of 19S regulatory particle, 20S core particle
  19S regulatory particle = complex of 19S RP base, 19S RP lid
  19S RP base = complex of PSMC3:PSMC6, PSMC4:PSMC5, Rpn2, Rpn13, PSMC2:PSMC1:PSMD2
  PSMC3:PSMC6 = complex of Rpt5, Rpt4
  PSMC4:PSMC5 = complex of Rpt3, PSMC5 (Rpt6)
  PSMC2:PSMC1:PSMD2 = complex of Rpn1, PSMC2:PSMC1
  PSMC2:PSMC1 = complex of PSMC1 (Rpt2), Rpt1
  19S RP lid = complex of Rpn12, 19S RP lid particle 2
  19S RP lid particle 2 = complex of 19S RP Lid Module 1, 19S RP lid particle 3
  19S RP Lid Module 1 = complex of PSMD7:PSMD12:PSMD13:PSMD14, Rpn6
  PSMD7:PSMD12:PSMD13:PSMD14 = complex of Rpn8, Rpn5, PSMD14 (Rpn11), Rpn9
  19S RP lid particle 3 = complex of Rpn3, Rpn7, Ghost homologue of SEM1
  20S core particle = complex of 2 20S CP inner ring, 2 20S CP outer ring
  20S CP inner ring = complex of Prosbeta3, Prosbeta7(46-264), Prosbeta1(35-239), Prosbeta2(44-277), Prosbeta5(60-263), Ghost homologue of PSMB1, Prosbeta4
  20S CP outer ring = complex of Prosalpha7, Prosalpha1, Prosalpha2, Prosalpha6, Prosalpha3, Prosalpha5, Homologues of PSMA7
  Homologues of PSMA7 = any of Prosalpha4, Prosalpha4T1, Prosalpha4T2
PMID: 9990853, 9362451, 24854014, 27203180
Followed by: step 4

Step 4: Released NF-kB complex is transported to the nucleus
Reaction: NFKB1(1-433), NFKB2(1-454):RELA [cytosol] => NFKB1(1-433), NFKB2(1-454):RELA [nucleoplasm]
PMID: 17072321

Step 5: Translocation of PKC theta to plasma membrane
Reaction: DAGs [plasma membrane] + PRKCQ (Pkcdelta) [cytosol] => PKC-theta (open): DAG [plasma membrane]
Where:
  DAGs = diglyceride
  PKC-theta (open): DAG = complex of DAGs, PRKCQ (Pkcdelta)
PMID: 12473184, 16978534, 11358993, 17548359
Follows, from another pathway: Translocation of PDK1 to Plasma membrane; Hydrolysis of PIP2 by PLCG

Step 6: Autophosphorylation of PKC-theta
Reaction: 4 ATP [cytosol] + p-Y90-PKC-theta:DAG [plasma membrane] => p-5Y-PKC-theta:DAG [plasma membrane] + 4 ADP [cytosol]
Where:
  p-Y90-PKC-theta:DAG = complex of DAGs, p-Y90-PRKCQ (Pkcdelta)
  p-Y90-PRKCQ (Pkcdelta): with O4'-phospho-L-tyrosine at 90
  p-5Y-PKC-theta:DAG = complex of DAGs, p-Y90,T219,T538,S676,S695-PRKCQ (Pkcdelta)
  p-Y90,T219,T538,S676,S695-PRKCQ (Pkcdelta): with O4'-phospho-L-tyrosine at 90, O-phospho-L-threonine at 219, O-phospho-L-threonine at 538, O-phospho-L-serine at 676, O-phospho-L-serine at 695
PMID: 22798961, 11772397, 16252004

Genes (48): CG7656, Cul1, Dif, IKKbeta, Lis-1, Pkcdelta, Prosalpha1, Prosalpha2, Prosalpha3, Prosalpha4, Prosalpha4T1, Prosalpha4T2, Prosalpha5, Prosalpha6, Prosalpha7, Prosbeta1, Prosbeta2, Prosbeta3, Prosbeta4, Prosbeta5, Prosbeta7, Rel, RpL40, RpS27A, Rpn1, Rpn11, Rpn12, Rpn13, Rpn2, Rpn3, Rpn5, Rpn6, Rpn7, Rpn8, Rpn9, Rpt1, Rpt2, Rpt3, Rpt4, Rpt5, Rpt6, SkpA, Ubi-p5E, Ubi-p63E, cact, dl, eff, key

These steps make up the pathway: FCERI mediated NF-kB activation
Reactome R-DME-2871837

Part of: Fc epsilon receptor (FCERI) signaling

PMID: 17182539, 16432253, 17336609